Amino acid metabolism > biosynthesis > pyruvate family > pyruvate-derived amino acids > ketol-acid reductoisomerase
Erigeron canadensis, MapMan bin assignment (PLAZA 5.0)

Identifier: 4.1.3.2.2
Parent bin: Amino acid metabolism > biosynthesis > pyruvate family > pyruvate-derived amino acids

Genes assigned to this bin (2):
- ECA234G3181
- ECA246G3035
